Exchange and demand reactions in Comamonas terrae NBRC 106524
Subsystem of EMBL GEMs Comamonas terrae NBRC 106524, a genome-scale metabolic model of Comamonas terrae NBRC 106524. It holds 178 reactions.

Boundary reactions, extracellular space, both ways: D-Glucose; H2O; 2',3'-Cyclic AMP; 2',3'-Cyclic CMP; 2',3'-Cyclic GMP; 2',3'-Cyclic UMP; H+; 2-Phosphoglycolate; 3,4-Dihydroxybenzoate; 3,4-Dihydroxy-trans-cinnamate; L-Leucine; 3-Oxoadipate; 4-Hydroxybenzoate; L-Alanine; Chloride; 5-Methylthio-D-ribose; 4-Aminobutanoate; Acetoacetate; Acetaldehyde; Acetate; Phosphate; Adenosine; Inosine; Ammonium; Adenine; 2-Oxoglutarate; L-Malate; L-Asparagine; D-Alanine; L-Glutamine; Glycine; L-Serine; L-Threonine; L-Arginine; Allantoin; Fe3+; L-Lysine; Ornithine; L-Aspartate; L-Phenylalanine; Arsenite; Arsenate; Potassium; L-Proline; Beta-Alanine; Methanol; Butanesulfonate; Butanesulfonate; Butyrate (n-C4:0); Benzoate; Calcium; 1,5-Diaminopentane; Choline sulfate; Citrate; Magnesium; Mn2+; Co2+; Zinc; Succinate; Formate; Cold adapted KDO(2)-lipid (A); Oxalate; CMP; CO2; Coniferol; Cytosine; Cu2+; Cu+; O2; L-Glutamate; Cytidine; Deoxyadenosine; Decanoate (n-C10:0); Dihydroxyacetone; 2-3-dihydroxybenzoylserine trimer-Fe-III; D-Lactate; Dimethyl sulfide; Dimethyl sulfoxide; D-Serine; Phosphoethanolamine KDO(2)-lipid (A); D-Galacturonate; Ethanolamine; Ethanesulfonate; Ethanesulfonate; Ethanol; H2; Fe2+; Enterochelin; Fe-enterobactin; Folate; D-Fructose; Fumarate; Sn-Glycero-3-phosphocholine; Sn-Glycero-3-phospho-1-inositol; Glycerophosphoserine; L-Galactonate; D Galactarate; D-Galactarate; Reduced glutathione; D-Glucarate; D-Glucuronate; Glycerol 3-phosphate; Glycine betaine; Glycerol 2-phosphate; Glycolate; Glycerol; Guanosine; Oxidized glutathione; Hydrogen peroxide; Guanine; Hydrogen sulfide; Hexanesulfonate; L-Histidine; 4-Hydroxyphenylacetate; 3-(3-hydroxy-phenyl)propionate; Hypoxanthine; Taurine; Isobutyrate; L-Isoleucine; Myo-Inositol; Isethionic acid; Isethionate; KDO(2)-lipid IV(A); L-Lactate; D-Malate; Maltoheptaose; D-Mannose 1-phosphate; L-Methionine; Molybdate; Methanesulfonate; NMN; Nitrite; N Ribosylnicotinamide C11H15N2O5; Nitrate; Nitric oxide; Uridine; Oxaloacetate; Undecaprenyl diphosphate galactose-rhamnose-mannose-abequose-acetyl; Octanoate (n-C8:0); Orotate; Phenylacetic acid; (R)-Pantothenate; Propionate (n-C3:0); L-Prolinylglycine; Putrescine; Pyruvate; Sulfate; Urate; L-Tryptophan; L-Tyrosine.

Boundary reactions, extracellular space, both ways: L-Valine; Spermidine; Urea; D-Ribose; Salmochelin-S4-Fe-III; Salmochelin-S4; Shikimate; Sulfite; Sulfur; Sulfoacetate; Sulfoacetate; Trans 4 Hydroxycinnamate; D-tartrate; L-tartrate; Toluene; Thiosulfate; Uracil; Vanillin; Vanillate; Xanthine; Xanthosine; L-Xylulose.

Boundary reactions, cytosol, leaves the system: 2-Octaprenyl-6-hydroxyphenol; 4-Hydroxy-benzyl alcohol; 5'-deoxyribose; Bis-molybdopterin guanine dinucleotide; Heme O; Lipoate (protein bound).